Organism: Acidihalobacter aeolianus. Proteins placed by automatic annotation (unreviewed entries).

Sub-pathway: D-glyceraldehyde 3-phosphate and glycerone phosphate from D-glucose
Step 2 of 4: glucose-6-phosphate isomerase (EC 5.3.1.9). Genes: pgi (BJI67_05050, A0A1D8KBW7)
  alpha-D-glucose 6-phosphate = beta-D-fructose 6-phosphate [RHEA:11816]
Step 3 of 4: diphosphate--fructose-6-phosphate 1-phosphotransferase (EC 2.7.1.90). Genes: pfp (BJI67_00755, A0A1D8K493)
  beta-D-fructose 6-phosphate + diphosphate = beta-D-fructose 1,6-bisphosphate + phosphate + H(+) [RHEA:13613]
Step 4 of 4: fructose-bisphosphate aldolase (EC 4.1.2.13). Genes: BJI67_14345 (A0A1D8KAV7)
  beta-D-fructose 1,6-bisphosphate = D-glyceraldehyde 3-phosphate + dihydroxyacetone phosphate [RHEA:14729]

Sub-pathway: D-glyceraldehyde 3-phosphate from glycerone phosphate
Step 1 of 1: triose-phosphate isomerase (EC 5.3.1.1). Genes: tpiA (BJI67_09840, A0A1D8K8N5)
  D-glyceraldehyde 3-phosphate = dihydroxyacetone phosphate [RHEA:18585]

Sub-pathway: pyruvate from D-glyceraldehyde 3-phosphate
Step 2 of 5: phosphoglycerate kinase (EC 2.7.2.3). Genes: pgk (BJI67_14355, A0A1D8KAX5)
  (2R)-3-phosphoglycerate + ATP = (2R)-3-phospho-glyceroyl phosphate + ADP [RHEA:14801]
Step 3 of 5: phosphoglycerate mutase (2,3-diphosphoglycerate-dependent) (EC 5.4.2.11); phosphoglycerate mutase (2,3-diphosphoglycerate-independent) (EC 5.4.2.12). Genes: gpmI (BJI67_14885, A0A1D8KB28)
  (2R)-2-phosphoglycerate = (2R)-3-phosphoglycerate [RHEA:15901]
Step 4 of 5: phosphopyruvate hydratase (EC 4.2.1.11). Genes: eno (BJI67_06815, A0A1D8K776), eno (BJI67_07280, A0A1D8K7E3)
  (2R)-2-phosphoglycerate = phosphoenolpyruvate + H2O [RHEA:10164]
Step 5 of 5: pyruvate kinase (EC 2.7.1.40). Genes: BJI67_14350 (A0A1D8KAW6), BJI67_06820 (A0A1D8KC10)
  pyruvate + ATP = phosphoenolpyruvate + ADP + H(+) [RHEA:18157]

Not placed at a step:
Other members. Genes: BJI67_00965 (A0A1D8K4I1)

Pathway: glycolysis (carbohydrate degradation) in Acidihalobacter aeolianus.
